One subsystem of Gut microbiome atlas model msp_0500, a genome-scale metabolic model of unclassified Erysipelotrichaceae (metagenomic species pangenome msp_0500): 18 reactions.
The model file names no subsystems; reactions are grouped by the subsystem or pathway that their identifiers have in BiGG, VMH, KEGG or MetaCyc, so a group may be only a fragment of its pathway.

1. NAD+ phosphohydrolase, EC 3.6.1.22, 3.6.1.9
   H2O + NAD -> AMP + Nicotinamide ribonucleotide  (cytosol)

2. ATP:nicotinamide-nucleotide adenylyltransferase, EC 2.7.7.1, 2.7.7.18
   ATP + Nicotinamide ribonucleotide <-> NAD + PPi  (cytosol)

3. Nicotinamide-D-ribonucleotide amidohydrolase, EC 3.5.1.42
   H2O + Nicotinamide ribonucleotide -> NH3 + Nicotinate ribonucleotide  (cytosol)

4. Nicotinate D-ribonucleotide:pyrophosphate phosphoribosyltransferase, EC 2.4.2.11
   PPi + Nicotinate ribonucleotide <-> H+ + PRPP + Niacin  (cytosol)

5. Nicotinate-nucleotide:pyrophosphate phosphoribosyltransferase, EC 2.4.2.19
   CO2 + PPi + Nicotinate ribonucleotide <-> 2 H+ + PRPP + Quinolinate  (cytosol)

6. Nicotinate D-ribonucleoside:orthophosphate ribosyltransferase, EC 2.4.2.1
   Phosphate + Nicotinate D-ribonucleoside <-> Niacin + Ribose 1-phosphate  (cytosol)

7. N-Ribosylnicotinamide:orthophosphate ribosyltransferase, EC 2.4.2.1
   Phosphate + N-Ribosylnicotinamide <-> Nicotinamide + Ribose 1-phosphate  (cytosol)

8. ATP:nicotinamide-nucleotide adenylyltransferase, EC 2.7.7.1, 2.7.7.18
   ATP + Nicotinate ribonucleotide <-> PPi + Deamido-NAD  (cytosol)

9. Deamido-NAD+:L-glutamine amido-ligase (AMP-forming), EC 6.3.5.1
   H2O + ATP + L-Glutamine + Deamido-NAD -> NAD + PPi + AMP + L-Glutamate  (cytosol)

10. Deamino-NAD+ nucleotidohydrolase, EC 3.6.1.9, 3.6.1.22
   H2O + Deamido-NAD -> AMP + Nicotinate ribonucleotide  (cytosol)

11. Nicotinate D-ribonucleotide phosphohydrolase, EC 3.1.3.5
   H2O + Nicotinate ribonucleotide -> Phosphate + H+ + Nicotinate D-ribonucleoside  (cytosol)

12. Nicotinamide ribonucleotide phosphohydrolase, EC 3.1.3.5
   H2O + Nicotinamide ribonucleotide -> Phosphate + H+ + N-Ribosylnicotinamide  (cytosol)

13. N-Ribosylnicotinamide ribohydrolase, EC 3.2.2.1
   H2O + N-Ribosylnicotinamide -> H+ + D-Ribose + Nicotinamide  (cytosol)

14. ATP:NAD+ 2'-phosphotransferase, EC 2.7.1.23
   ATP + NAD -> NADP + ADP  (cytosol)

15. L-aspartate oxidase, EC 1.4.3.16
   O2 + L-Aspartate -> H2O2 + H+ + Iminoaspartate  (cytosol)

16. quinolinate synthase, EC 2.5.1.72
   Glycerone-phosphate + Iminoaspartate -> 2 H2O + Phosphate + H+ + Quinolinate  (cytosol)

17. 2,3-Dimethylmalate hydro-lyase, EC 4.2.1.85
   2,3-Dimethylmalate <-> H2O + Dimethylmaleic acid  (cytosol)

18. Pyrazinamidase, EC 3.5.1.-
   H2O + Maleamate -> NH3 + Maleate  (cytosol)

Subsystem: Nicotinate and nicotinamide metabolism